L-histidine biosynthesis in Dichotomicrobium thermohalophilum

Class: Amino-acid biosynthesis. Proteins placed by automatic annotation (unreviewed entries).

Sub-pathway: L-histidine from 5-phospho-alpha-D-ribose 1-diphosphate
Step 1 of 9: ATP phosphoribosyltransferase (EC 2.4.2.17). Genes: BXY53_1700 (A0A397QEW3)
  1-(5-phospho-beta-D-ribosyl)-ATP + diphosphate = 5-phospho-alpha-D-ribose 1-diphosphate + ATP [RHEA:18473]
Step 2 of 9: phosphoribosyl-ATP diphosphatase (EC 3.6.1.31). Genes: hisE (BXY53_0938, A0A397Q4H6)
  1-(5-phospho-beta-D-ribosyl)-ATP + H2O = 1-(5-phospho-beta-D-ribosyl)-5'-AMP + diphosphate + H(+) [RHEA:22828]
Step 3 of 9: phosphoribosyl-AMP cyclohydrolase (EC 3.5.4.19); phosphoribosyl-ATP diphosphatase (EC 3.6.1.31). Genes: hisI (BXY53_0934, A0A397Q5W0)
  1-(5-phospho-beta-D-ribosyl)-5'-AMP + H2O = 1-(5-phospho-beta-D-ribosyl)-5-[(5-phospho-beta-D-ribosylamino)methylideneamino]imidazole-4-carboxamide [RHEA:20049]
  1-(5-phospho-beta-D-ribosyl)-ATP + H2O = 1-(5-phospho-beta-D-ribosyl)-5'-AMP + diphosphate + H(+) [RHEA:22828]
Step 4 of 9: 1-(5-phosphoribosyl)-5-[(5-phosphoribosylamino)methylideneamino]imidazole-4-carboxamide isomerase (EC 5.3.1.16). Genes: hisA (BXY53_0940, A0A397Q7Q9)
  1-(5-phospho-beta-D-ribosyl)-5-[(5-phospho-beta-D-ribosylamino)methylideneamino]imidazole-4-carboxamide = 5-[(5-phospho-1-deoxy-D-ribulos-1-ylimino)methylamino]-1-(5-phospho-beta-D-ribosyl)imidazole-4-carboxamide [RHEA:15469]
Step 5 of 9: imidazole glycerol-phosphate synthase (EC 4.3.2.10). Genes: hisF (BXY53_0939, A0A397QCP1)
  5-[(5-phospho-1-deoxy-D-ribulos-1-ylimino)methylamino]-1-(5-phospho-beta-D-ribosyl)imidazole-4-carboxamide + L-glutamine = D-erythro-1-(imidazol-4-yl)glycerol 3-phosphate + 5-amino-1-(5-phospho-beta-D-ribosyl)imidazole-4-carboxamide + L-glutamate + H(+) [RHEA:24793]
Step 5 of 9: imidazole glycerol-phosphate synthase (EC 4.3.2.10); glutaminase (EC 3.5.1.2). Genes: hisH (BXY53_0942, A0A397Q3B6)
  5-[(5-phospho-1-deoxy-D-ribulos-1-ylimino)methylamino]-1-(5-phospho-beta-D-ribosyl)imidazole-4-carboxamide + L-glutamine = D-erythro-1-(imidazol-4-yl)glycerol 3-phosphate + 5-amino-1-(5-phospho-beta-D-ribosyl)imidazole-4-carboxamide + L-glutamate + H(+) [RHEA:24793]
  L-glutamine + H2O = L-glutamate + NH4(+) [RHEA:15889]
Step 6 of 9: imidazoleglycerol-phosphate dehydratase (EC 4.2.1.19). Genes: hisB (BXY53_1003, A0A397Q3H9)
  D-erythro-1-(imidazol-4-yl)glycerol 3-phosphate = 3-(imidazol-4-yl)-2-oxopropyl phosphate + H2O [RHEA:11040]
Step 7 of 9: histidinol-phosphate transaminase (EC 2.6.1.9). Genes: hisC (BXY53_0865, A0A397Q8D0)
  L-histidinol phosphate + 2-oxoglutarate = 3-(imidazol-4-yl)-2-oxopropyl phosphate + L-glutamate [RHEA:23744]
Step 9 of 9: histidinol dehydrogenase (EC 1.1.1.23). Genes: hisD (BXY53_2603, A0A397PN97)
  L-histidinol + 2 NAD(+) + H2O = L-histidine + 2 NADH + 3 H(+) [RHEA:20641]
